1,6-anhydro-N-acetylmuramate degradation in Methylophilales bacterium HTCC2181

Class: Amino-sugar metabolism. Proteins placed by automatic annotation (unreviewed entries).

Member: anhydro-N-acetylmuramic acid kinase (EC 2.7.1.170). Genes: anmK (MB2181_00650, A0P4S7)
  1,6-anhydro-N-acetyl-beta-muramate + ATP + H2O = N-acetyl-D-muramate 6-phosphate + ADP + H(+) [RHEA:24952]
